# Lysine biosynthesis - Sphingobacterium bambusae
KEGG pathway sbam00300
Organism: Sphingobacterium bambusae (Prokaryotes > Bacteria > Bacteroidota > Sphingobacterium)
Projected from a reference pathway through KEGG orthologs, so not all of it need apply to this organism.
Class: Metabolism > Amino acid metabolism

Lysine biosynthesis, DAP aminotransferase pathway, aspartate => lysine (module M00527, complete in this genome):
Step 1: L-Aspartate => 4-Phospho-L-aspartate. ATP + L-Aspartate <=> ADP + 4-Phospho-L-aspartate (R00480, EC 2.7.2.4). Catalysed by aspartate kinase: SCB77_20790, SCB77_20900; bifunctional aspartokinase / homoserine dehydrogenase 1: thrA (SCB77_15880).
Step 2: 4-Phospho-L-aspartate => L-Aspartate 4-semialdehyde. L-Aspartate 4-semialdehyde + Orthophosphate + NADP+ <=> 4-Phospho-L-aspartate + NADPH + H+ (R02291, EC 1.2.1.11). Catalysed by aspartate-semialdehyde dehydrogenase: SCB77_12525.
Step 3: L-Aspartate 4-semialdehyde => (2S,4S)-4-Hydroxy-2,3,4,5-tetrahydrodipicolinate. L-Aspartate 4-semialdehyde + Pyruvate <=> (2S,4S)-4-Hydroxy-2,3,4,5-tetrahydrodipicolinate + H2O (R10147, EC 4.3.3.7). Catalysed by 4-hydroxy-tetrahydrodipicolinate synthase: dapA (SCB77_02645), SCB77_09225.
Step 4: (2S,4S)-4-Hydroxy-2,3,4,5-tetrahydrodipicolinate => 2,3,4,5-Tetrahydrodipicolinate. 2,3,4,5-Tetrahydrodipicolinate + NAD+ + H2O <=> (2S,4S)-4-Hydroxy-2,3,4,5-tetrahydrodipicolinate + NADH + H+ (R04198, EC 1.17.1.8). Catalysed by 4-hydroxy-tetrahydrodipicolinate reductase: dapB (SCB77_12765). Alternatively: 2,3,4,5-Tetrahydrodipicolinate + NADP+ + H2O <=> (2S,4S)-4-Hydroxy-2,3,4,5-tetrahydrodipicolinate + NADPH + H+ (R04199, EC 1.17.1.8). Catalysed by 4-hydroxy-tetrahydrodipicolinate reductase: dapB.
Step 5: 2,3,4,5-Tetrahydrodipicolinate <=> LL-2,6-Diaminoheptanedioate. LL-2,6-Diaminoheptanedioate + 2-Oxoglutarate <=> 2,3,4,5-Tetrahydrodipicolinate + L-Glutamate + H2O (R07613, EC 2.6.1.83). Catalysed by LL-diaminopimelate aminotransferase: SCB77_04270.
Step 6: LL-2,6-Diaminoheptanedioate <=> meso-2,6-Diaminoheptanedioate (R02735, EC 5.1.1.7). Catalysed by diaminopimelate epimerase: dapF (SCB77_09850).
Step 7: meso-2,6-Diaminoheptanedioate => L-Lysine. meso-2,6-Diaminoheptanedioate <=> L-Lysine + CO2 (R00451, EC 4.1.1.20). Catalysed by diaminopimelate decarboxylase: SCB77_16535, lysA (SCB77_20905).

Lysine biosynthesis, succinyl-DAP pathway, aspartate => lysine (module M00016, partly present):
Step 1: L-Aspartate => 4-Phospho-L-aspartate. Reaction R00480 (SCB77_20790, SCB77_20900, thrA), as in step 1 of module M00527.
Step 2: 4-Phospho-L-aspartate => L-Aspartate 4-semialdehyde. Reaction R02291 (SCB77_12525), as in step 2 of module M00527.
Step 3: L-Aspartate 4-semialdehyde => (2S,4S)-4-Hydroxy-2,3,4,5-tetrahydrodipicolinate. Reaction R10147 (dapA, SCB77_09225), as in step 3 of module M00527.
Step 4: (2S,4S)-4-Hydroxy-2,3,4,5-tetrahydrodipicolinate => 2,3,4,5-Tetrahydrodipicolinate. Reaction R04198 (dapB), as in step 4 of module M00527. Alternatively: Reaction R04199 (dapB), as in step 4 of module M00527.
Step 5: 2,3,4,5-Tetrahydrodipicolinate => N-Succinyl-2-L-amino-6-oxoheptanedioate. Succinyl-CoA + 2,3,4,5-Tetrahydrodipicolinate + H2O <=> CoA + N-Succinyl-2-L-amino-6-oxoheptanedioate (R04365, EC 2.3.1.117). Catalysed by 2,3,4,5-tetrahydropyridine-2,6-dicarboxylate N-succinyltransferase: SCB77_08110.
Step 6: N-Succinyl-2-L-amino-6-oxoheptanedioate <=> N-Succinyl-LL-2,6-diaminoheptanedioate. N-Succinyl-LL-2,6-diaminoheptanedioate + 2-Oxoglutarate <=> N-Succinyl-2-L-amino-6-oxoheptanedioate + L-Glutamate (R04475, EC 2.6.1.17). Catalysed by acetylornithine/N-succinyldiaminopimelate aminotransferase: SCB77_14850.
Step 7: N-Succinyl-LL-2,6-diaminoheptanedioate => LL-2,6-Diaminoheptanedioate. Reaction R02734. No gene is listed for this step.
Step 8: LL-2,6-Diaminoheptanedioate <=> meso-2,6-Diaminoheptanedioate. Reaction R02735 (dapF), as in step 6 of module M00527.
Step 9: meso-2,6-Diaminoheptanedioate => L-Lysine. Reaction R00451 (SCB77_16535, lysA), as in step 7 of module M00527.

Further reactions:
* meso-2,6-Diaminoheptanedioate => UDP-N-acetylmuramoyl-L-alanyl-gamma-D-glutamyl-meso-2,6-diaminopimelate. ATP + UDP-N-acetylmuramoyl-L-alanyl-D-glutamate + meso-2,6-Diaminoheptanedioate <=> ADP + Orthophosphate + UDP-N-acetylmuramoyl-L-alanyl-gamma-D-glutamyl-meso-2,6-diaminopimelate (R02788, EC 6.3.2.13). Catalysed by UDP-N-acetylmuramoyl-L-alanyl-D-glutamate--2,6-diaminopimelate ligase: SCB77_06845.
* UDP-N-acetylmuramoyl-L-alanyl-gamma-D-glutamyl-meso-2,6-diaminopimelate => UDP-N-acetylmuramoyl-L-alanyl-D-glutamyl-6-carboxy-L-lysyl-D-alanyl-D-alanine. ATP + UDP-N-acetylmuramoyl-L-alanyl-gamma-D-glutamyl-meso-2,6-diaminopimelate + D-Alanyl-D-alanine <=> ADP + Orthophosphate + UDP-N-acetylmuramoyl-L-alanyl-D-glutamyl-6-carboxy-L-lysyl-D-alanyl-D-alanine (R04617, EC 6.3.2.10). Catalysed by Alr-MurF fusion protein: SCB77_01840; UDP-N-acetylmuramoyl-tripeptide--D-alanyl-D-alanine ligase: murF (SCB77_10535).
* L-Homoserine <=> L-Aspartate 4-semialdehyde. L-Homoserine + NAD+ <=> L-Aspartate 4-semialdehyde + NADH + H+ (R01773, EC 1.1.1.3). Catalysed by homoserine dehydrogenase: SCB77_20255; bifunctional aspartokinase / homoserine dehydrogenase 1: thrA.
* L-Homoserine <=> L-Aspartate 4-semialdehyde. L-Homoserine + NADP+ <=> L-Aspartate 4-semialdehyde + NADPH + H+ (R01775, EC 1.1.1.3). Catalysed by homoserine dehydrogenase: SCB77_20255; bifunctional aspartokinase / homoserine dehydrogenase 1: thrA.

Compounds on the reference map, across all species:
Acetyl-CoA; 2-Oxoglutarate; L-Lysine; L-Aspartate; L-Homoserine; 2-Oxoadipate; L-Aspartate 4-semialdehyde; N6-(L-1,3-Dicarboxypropyl)-L-lysine; LL-2,6-Diaminoheptanedioate; meso-2,6-Diaminoheptanedioate; L-2-Aminoadipate; (R)-2-Hydroxybutane-1,2,4-tricarboxylate; 4-Phospho-L-aspartate; L-2-Amino-6-oxoheptanedioate; 2,3,4,5-Tetrahydrodipicolinate; (Z)-But-1-ene-1,2,4-tricarboxylate; L-2-Aminoadipate 6-semialdehyde; N6-Acetyl-LL-2,6-diaminoheptanedioate; N-Succinyl-LL-2,6-diaminoheptanedioate; N-Succinyl-2-L-amino-6-oxoheptanedioate; UDP-N-acetylmuramoyl-L-alanyl-gamma-D-glutamyl-meso-2,6-diaminopimelate; UDP-N-acetylmuramoyl-L-alanyl-D-glutamyl-6-carboxy-L-lysyl-D-alanyl-D-alanine; alpha-Aminoadipoyl-S-acyl enzyme; N-Acetyl-L-2-amino-6-oxopimelate; L-2-Aminoadipate adenylate; Homoisocitrate; L-Pyrrolysine; LysW-gamma-L-alpha-aminoadipate; LysW-gamma-L-alpha-aminoadipyl 6-phosphate; LysW-gamma-L-alpha-aminoadipate 6-semialdehyde; LysW-gamma-L-lysine; (2S,4S)-4-Hydroxy-2,3,4,5-tetrahydrodipicolinate; (2R,3R)-3-Methylornithine; (2R,3R)-3-Methylornithinyl-N6-lysine; (2R,3R)-3-Methylglutamyl-5-semialdehyde-N6-lysine

Modules complete in this genome:
* Lysine biosynthesis, DAP aminotransferase pathway, aspartate => lysine (M00527)

Related pathways:
* Glycolysis / Gluconeogenesis; Citrate cycle (TCA cycle); Alanine, aspartate and glutamate metabolism; Glycine, serine and threonine metabolism; Lysine degradation; Peptidoglycan biosynthesis; Pyruvate metabolism
